Organism: Homo sapiens

Predicted complexes listed under this subunit:
1. ZNF154, [this subunit], DRC5 [hu.MAP3]
2. [this subunit], DRC5 [hu.MAP2, hu.MAP3]

Subunit: SMTNL2